Fructose and mannose metabolism - Bipolaris oryzae
KEGG pathway bor00051
Organism: Bipolaris oryzae (Eukaryotes > Fungi > Ascomycetes > Dothideomycetes)
Genes are placed on KEGG's reference pathway by orthology. The organism may not use every step.
Class: Metabolism > Carbohydrate metabolism

## GDP-Man biosynthesis, Man => GDP-Man (module M01015, complete in this genome)
1. D-Mannose => D-Mannose 6-phosphate. ATP + D-Mannose <=> ADP + D-Mannose 6-phosphate (R01326, EC 2.7.1.1). Catalysed by hexokinase: COCMIDRAFT_22176, COCMIDRAFT_92388, COCMIDRAFT_97017.
2. D-Mannose 6-phosphate <=> D-Mannose 1-phosphate (R01818, EC 5.4.2.8). Catalysed by phosphomannomutase: COCMIDRAFT_97602.
3. D-Mannose 1-phosphate => GDP-mannose. GTP + D-Mannose 1-phosphate <=> Diphosphate + GDP-mannose (R00885, EC 2.7.7.13). Catalysed by mannose-1-phosphate guanylyltransferase: COCMIDRAFT_105254, COCMIDRAFT_41347.

## Further reactions
  D-Fructose 6-phosphate <=> D-Mannose 6-phosphate. D-Mannose 6-phosphate <=> D-Fructose 6-phosphate (R00772, EC 5.3.1.8). Catalysed by mannose-6-phosphate isomerase: COCMIDRAFT_33673, COCMIDRAFT_81901.
  D-Fructose => D-Fructose 6-phosphate. ATP + D-Fructose <=> ADP + D-Fructose 6-phosphate (R00760, EC 2.7.1.1). Catalysed by hexokinase: COCMIDRAFT_22176, COCMIDRAFT_92388, COCMIDRAFT_97017.
  D-Fructose 6-phosphate => D-Fructose 1,6-bisphosphate. ATP + D-Fructose 6-phosphate <=> ADP + D-Fructose 1,6-bisphosphate (R00756, EC 2.7.1.11). Catalysed by 6-phosphofructokinase 1: COCMIDRAFT_32384.
  D-Fructose 1,6-bisphosphate => D-Fructose 6-phosphate. D-Fructose 1,6-bisphosphate + H2O <=> D-Fructose 6-phosphate + Orthophosphate (R00762, EC 3.1.3.11). Catalysed by fructose-1,6-bisphosphatase I: COCMIDRAFT_85278.
  D-Fructose 1,6-bisphosphate <=> D-Glyceraldehyde 3-phosphate. D-Fructose 1,6-bisphosphate <=> Glycerone phosphate + D-Glyceraldehyde 3-phosphate (R01068, EC 4.1.2.13). Catalysed by fructose-bisphosphate aldolase, class II: COCMIDRAFT_3912, COCMIDRAFT_94048, COCMIDRAFT_99553.
  D-Glyceraldehyde 3-phosphate <=> Glycerone phosphate (R01015, EC 5.3.1.1). Catalysed by triosephosphate isomerase (TIM): COCMIDRAFT_26987, COCMIDRAFT_7410.
  D-Fructose 6-phosphate => beta-D-Fructose 2,6-bisphosphate. ATP + D-Fructose 6-phosphate <=> ADP + beta-D-Fructose 2,6-bisphosphate (R13202, EC 2.7.1.105). Catalysed by 6-phosphofructo-2-kinase: COCMIDRAFT_26535.
  beta-D-Fructose 2,6-bisphosphate => D-Fructose 6-phosphate. beta-D-Fructose 2,6-bisphosphate + H2O <=> D-Fructose 6-phosphate + Orthophosphate (R00763, EC 3.1.3.46). Catalysed by 6-phosphofructo-2-kinase / fructose-2,6-biphosphatase 2: COCMIDRAFT_7323; 6-phosphofructo-2-kinase / fructose-2,6-biphosphatase 4: COCMIDRAFT_21488.
  D-Fructose => D-Fructose 1-phosphate. ATP + D-Fructose <=> ADP + D-Fructose 1-phosphate (R00866, EC 2.7.1.3). Catalysed by ketohexokinase: COCMIDRAFT_24285.
  D-Fructose 1-phosphate <=> Glycerone phosphate + D-Glyceraldehyde (R02568, EC 4.1.2.13). Catalysed by fructose-bisphosphate aldolase, class II: COCMIDRAFT_3912, COCMIDRAFT_94048, COCMIDRAFT_99553.
  D-Glyceraldehyde => D-Glyceraldehyde 3-phosphate. ATP + D-Glyceraldehyde <=> ADP + D-Glyceraldehyde 3-phosphate (R01059, EC 2.7.1.28). Catalysed by triose/dihydroxyacetone kinase / FAD-AMP lyase (cyclizing): COCMIDRAFT_33722, COCMIDRAFT_3711.
  1,4-beta-D-Mannan => D-Mannose. 1,4-beta-D-Mannan + (n-1) H2O <=> n D-Mannose (R01332, EC 3.2.1.78). Catalysed by mannan endo-1,4-beta-mannosidase: COCMIDRAFT_98488; mannan endo-1,4-beta-mannosidase: COCMIDRAFT_106074, COCMIDRAFT_79324, COCMIDRAFT_86945.
  L-Rhamnofuranose => L-Rhamnono-1,4-lactone. L-Rhamnofuranose + NAD+ <=> L-Rhamnono-1,4-lactone + NADH + H+ (R03942, EC 1.1.1.173). Catalysed by L-rhamnose 1-dehydrogenase: COCMIDRAFT_4863.
  L-Rhamnono-1,4-lactone => L-Rhamnonate. L-Rhamnono-1,4-lactone + H2O <=> L-Rhamnonate (R03772, EC 3.1.1.65). Catalysed by L-rhamnono-1,4-lactonase: COCMIDRAFT_94008.
  2-Dehydro-3-deoxy-L-rhamnonate => (S)-Lactaldehyde. 2-Dehydro-3-deoxy-L-rhamnonate <=> (S)-Lactaldehyde + Pyruvate (R02261, EC 4.1.2.53). Catalysed by 2-keto-3-deoxy-L-rhamnonate aldolase: COCMIDRAFT_88207.
  ADP-mannose => D-Mannose 1-phosphate. ADP-mannose + H2O <=> AMP + D-Mannose 1-phosphate (R02677, EC 3.6.1.21). Catalysed by ADP-sugar diphosphatase: COCMIDRAFT_88101.
  D-Sorbitol <=> D-Fructose. D-Sorbitol + NAD+ <=> D-Fructose + NADH + H+ (R00875, EC 1.1.1.14). Catalysed by L-iditol 2-dehydrogenase: COCMIDRAFT_82017, COCMIDRAFT_96942.
  D-Allose 6-phosphate <=> D-Allulose 6-phosphate (R09030, EC 5.3.1.6). Catalysed by ribose 5-phosphate isomerase B: COCMIDRAFT_37860.
  L-Sorbose => D-Sorbitol. D-Sorbitol + NADP+ <=> L-Sorbose + NADPH + H+ (R07346, EC 1.1.1.289). Catalysed by sorbose reductase: COCMIDRAFT_97193.
  L-Rhamnose => L-Rhamnono-1,4-lactone. L-Rhamnose + NADP+ <=> L-Rhamnono-1,4-lactone + NADPH + H+ (R10788, EC 1.1.1.377, 1.1.1.378). Catalysed by L-rhamnose 1-dehydrogenase: COCMIDRAFT_4863.
  L-Rhamnose => L-Rhamnono-1,4-lactone. L-Rhamnose + NAD+ <=> L-Rhamnono-1,4-lactone + NADH + H+ (R10995, EC 1.1.1.378). Catalysed by L-rhamnose 1-dehydrogenase: COCMIDRAFT_4863.
  D-Mannitol 1-phosphate <=> D-Fructose 6-phosphate. D-Mannitol 1-phosphate + NAD+ <=> D-Fructose 6-phosphate + NADH + H+ (R00758, EC 1.1.1.17). Catalysed by mannitol-1-phosphate 5-dehydrogenase: COCMIDRAFT_98489.
  Mannitol <=> D-Fructose. Mannitol + NAD+ <=> D-Fructose + NADH + H+ (R00868, EC 1.1.1.67). Catalysed by mannitol 2-dehydrogenase: COCMIDRAFT_103687.
  Mannitol <=> D-Fructose. Mannitol + NADP+ <=> D-Fructose + NADPH + H+ (R00870, EC 1.1.1.138). Catalysed by mannitol 2-dehydrogenase (NADP+): COCMIDRAFT_93520.

## Modules complete in this genome
  GDP-Man biosynthesis, Man => GDP-Man (M01015)
  GDP-Man biosynthesis, Fru-6P => GDP-Man (M01000)
